Organism: Acinetobacter rongchengensis. Proteins placed by automatic annotation (unreviewed entries).

Sub-pathway: 5-phospho-alpha-D-ribose 1-diphosphate from D-ribose 5-phosphate (route I)
Step 1 of 1: ribose-phosphate diphosphokinase (EC 2.7.6.1). Genes: prs (D7V20_05955, A0A3A8F9J1)
  D-ribose 5-phosphate + ATP = 5-phospho-alpha-D-ribose 1-diphosphate + AMP + H(+) [RHEA:15609]

Pathway: 5-phospho-alpha-D-ribose 1-diphosphate biosynthesis (metabolic intermediate biosynthesis) in Acinetobacter rongchengensis.
